One subsystem of EMBL GEMs Nitriliruptor alkaliphilus DSM 45188, a genome-scale metabolic model of Nitriliruptor alkaliphilus DSM 45188: 21 reactions and 22 genes.
The model file names no subsystems; reactions are grouped by the subsystem or pathway that their identifiers have in BiGG, VMH, KEGG or MetaCyc, so a group may be only a fragment of its pathway.

1. 3-deoxy-D-arabino-heptulosonate 7-phosphate synthetase, EC 2.5.1.54
   D-Erythrose 4-phosphate + H2O + Phosphoenolpyruvate => 2-Dehydro-3-deoxy-D-arabino-heptonate 7-phosphate + Phosphate  (cytosol)
   Genes: WP_052667738.1

2. 3-dehydroquinate synthase, EC 4.2.3.4
   2-Dehydro-3-deoxy-D-arabino-heptonate 7-phosphate => 3-Dehydroquinate + Phosphate  (cytosol)
   Genes: WP_052667344.1

3. 3-dehydroquinate dehydratase, irreversible, EC 4.2.1.10
   3-Dehydroquinate => 3-Dehydroshikimate + H2O  (cytosol)
   Genes: WP_052667349.1

4. Shikimate dehydrogenase, EC 1.1.1.282
   3-Dehydroshikimate + H+ + NADPH <=> NADP+ + Shikimate  (cytosol)
   Genes: WP_052667328.1

5. Shikimate kinase, EC 2.7.1.71
   ATP + Shikimate => ADP + H+ + Shikimate 5-phosphate  (cytosol)
   Genes: WP_052667343.1

6. 3-phosphoshikimate 1-carboxyvinyltransferase, EC 2.5.1.19
   Phosphoenolpyruvate + Shikimate 5-phosphate <=> 5-O-(1-Carboxyvinyl)-3-phosphoshikimate + Phosphate  (cytosol)
   Genes: WP_052667428.1

7. Chorismate synthase, EC 4.2.3.5
   5-O-(1-Carboxyvinyl)-3-phosphoshikimate => Chorismate + Phosphate  (cytosol)
   Genes: WP_052669746.1

8. Anthranilate synthase, EC 4.1.3.27
   Chorismate + L-Glutamine => Anthranilate + L-Glutamate + H+ + Pyruvate  (cytosol)
   Genes: WP_052667665.1 or WP_052669405.1 or WP_083441915.1 or (WP_052667665.1 and WP_052669405.1) or (WP_052669405.1 and WP_083441807.1)

9. Anthranilate phosphoribosyltransferase, EC 2.4.2.18
   Anthranilate + 5-Phospho-alpha-D-ribose 1-diphosphate => Diphosphate + N-(5-Phospho-D-ribosyl)anthranilate  (cytosol)
   Genes: WP_052669405.1 or WP_083441785.1

10. Phosphoribosylanthranilate isomerase (irreversible), EC 5.3.1.24
   N-(5-Phospho-D-ribosyl)anthranilate => 1-(2-Carboxyphenylamino)-1-deoxy-D-ribulose 5-phosphate  (cytosol)
   Genes: WP_083441755.1

11. Indole-3-glycerol-phosphate synthase, EC 4.1.1.48
   1-(2-Carboxyphenylamino)-1-deoxy-D-ribulose 5-phosphate + H+ => C'-(3-Indolyl)-glycerol 3-phosphate + CO2 + H2O  (cytosol)
   Genes: WP_083441754.1

12. Tryptophan synthase (indoleglycerol phosphate), EC 4.2.1.20
   C'-(3-Indolyl)-glycerol 3-phosphate + L-Serine => Glyceraldehyde 3-phosphate + H2O + L-Tryptophan  (cytosol)
   Genes: WP_083441753.1 or (WP_052669808.1 and WP_083441753.1)

13. Tryptophan synthase (indoleglycerol phosphate), EC 4.2.1.20
   C'-(3-Indolyl)-glycerol 3-phosphate => Glyceraldehyde 3-phosphate + Indole  (cytosol)
   Genes: WP_052669808.1 or (WP_052669808.1 and WP_083441753.1)

14. Tryptophan synthase (indole), EC 4.2.1.20
   Indole + L-Serine => H2O + L-Tryptophan  (cytosol)
   Genes: WP_083441753.1 or (WP_052669808.1 and WP_083441753.1)

15. Phenylalanine transaminase, EC 2.6.1.9
   2-Oxoglutarate + L-Phenylalanine <=> L-Glutamate + Phenylpyruvate  (cytosol)
   Genes: WP_052666387.1 or WP_052669620.1 or WP_052669770.1 or WP_083442086.1

16. Tyrosine transaminase, EC 2.6.1.1, 2.6.1.5, 2.6.1.57
   2-Oxoglutarate + L-Tyrosine <=> 3-(4-Hydroxyphenyl)pyruvate + L-Glutamate  (cytosol)
   Genes: WP_052666387.1 or WP_052669770.1 or WP_083442086.1

17. Indolepyruvate ferredoxin oxidoreductase (hydroxyphenylpyvurate)
   3-(4-Hydroxyphenyl)pyruvate + CoA + Ferredoxin (oxidized form 4:2) <=> CO2 + H+ + 4 Hydroxyphenylacetyl CoA C29H42N7O18P3S + Ferredoxin (reduced form 4:2)  (cytosol)

18. Indolepyruvate ferredoxin oxidoreductase
   CoA + Indolepyruvate + Ferredoxin (oxidized form 4:2) <=> CO2 + H+ + Ferredoxin (reduced form 4:2) + S-2-(indol-3-yl)acetyl-CoA  (cytosol)

19. Chorismate mutase, EC 5.4.99.5
   Chorismate => Prephenate  (cytosol)
   Genes: WP_052669761.1 or WP_083441298.1

20. Prephenate dehydrogenase, EC 1.3.1.12
   NAD+ + Prephenate => 3-(4-Hydroxyphenyl)pyruvate + CO2 + NADH  (cytosol)
   Genes: WP_052667428.1

21. Prephenate dehydratase, EC 4.2.1.91
   H+ + Prephenate => CO2 + H2O + Phenylpyruvate  (cytosol)
   Genes: WP_083441298.1

Genes: WP_052669405.1, WP_083441785.1, WP_052667665.1, WP_083441915.1, WP_083441807.1, WP_052669761.1, WP_083441298.1, WP_052669746.1, WP_052667738.1, WP_052667344.1, WP_052667349.1, WP_083441754.1, WP_052666387.1, WP_052669620.1, WP_052669770.1, WP_083442086.1, WP_052667428.1, WP_083441755.1, WP_052667328.1, WP_052667343.1, WP_083441753.1, WP_052669808.1

Subsystem: Tyrosine, Tryptophan, and Phenylalanine Metabolism